Gut microbiome atlas model msp_0254: Purine metabolism
Organism: unclassified Lachnoclostridium (metagenomic species pangenome msp_0254)
77 reactions.
The model file names no subsystems; reactions are grouped by the subsystem or pathway that their identifiers have in BiGG, VMH, KEGG or MetaCyc, so a group may be only a fragment of its pathway.

reaction | equation | compartment | EC | gene rule | PMID
ATP phosphohydrolase (protein-secreting) | H2O + ATP → ADP + Phosphate + H+ | cytosol | 3.6.1.3, 3.6.1.5, 3.6.1.8, 3.6.1.15, 3.6.3.1, 3.6.3.2, 3.6.3.3, 3.6.3.4, 3.6.3.5, 3.6.3.6, 3.6.3.7, 3.6.3.8, 3.6.3.9, 3.6.3.10, 3.6.3.11, 3.6.3.12, 3.6.3.14, 3.6.3.15, 3.6.3.16, 3.6.3.17, 3.6.3.18, 3.6.3.19, 3.6.3.20, 3.6.3.21, 3.6.3.22, 3.6.3.23, 3.6.3.24, 3.6.3.25, 3.6.3.26, 3.6.3.27, 3.6.3.28, 3.6.3.29, 3.6.3.30, 3.6.3.31, 3.6.3.32, 3.6.3.33, 3.6.3.34, 3.6.3.35, 3.6.3.36, 3.6.3.37, 3.6.3.38, 3.6.3.39, 3.6.3.40, 3.6.3.41, 3.6.3.42, 3.6.3.43, 3.6.3.44, 3.6.3.46, 3.6.3.47, 3.6.3.48, 3.6.3.49, 3.6.3.50, 3.6.3.51, 3.6.3.52, 3.6.3.53, 3.6.4.1, 3.6.4.2, 3.6.4.3, 3.6.4.4, 3.6.4.5, 3.6.4.6, 3.6.4.7, 3.6.4.8, 3.6.4.9, 3.6.4.10, 3.6.4.11, 3.6.1.- | - | -
ATP pyrophosphohydrolase | H2O + ATP → PPi + AMP | cytosol | 3.6.1.8 | - | -
ATP pyrophosphate-lyase (cyclizing) | ATP → PPi + cAMP | cytosol | 4.6.1.1 | - | -
Adenosine 3',5'-phosphate 5'-nucleotidohydrolase | H2O + cAMP → AMP | cytosol | 3.1.4.17 | - | -
ATP:AMP phosphotransferase | ATP + AMP ⇌ 2 ADP | cytosol | 2.7.4.3 | - | -
ATP:carbamate phosphotransferase | ATP + CO2 + NH3 ⇌ ADP + H+ + Carbamoylphosphate | cytosol | 2.7.2.2 | - | -
AMP phosphoribohydrolase | H2O + AMP ⇌ ribose-5-phosphate + Adenine | cytosol | 3.2.2.4 | - | -
AMP:pyrophosphate phosphoribosyltransferase | PRPP + Adenine → PPi + AMP | cytosol | 2.4.2.7, 2.4.2.8 | - | -
Adenine aminohydrolase | H2O + H+ + Adenine → NH3 + HYXN | cytosol | 3.5.4.2 | - | -
IMP:pyrophosphate phosphoribosyltransferase | PRPP + HYXN → PPi + IMP | cytosol | 2.4.2.8 | - | -
Inosine 5'-monophosphate phosphohydrolase | H2O + IMP → Phosphate + H+ + Inosine | cytosol | 3.1.3.5, 3.1.3.5 | - | -
Inosine ribohydrolase | H2O + Inosine ⇌ D-Ribose + HYXN | cytosol | 3.2.2.1, 3.2.2.2, 3.2.2.8 | - | -
Adenosine ribohydrolase | H2O + Adenosine ⇌ D-Ribose + Adenine | cytosol | 3.2.2.1, 3.2.2.7, 3.2.2.8 | - | -
Guanosine ribohydrolase | H2O + Guanosine ⇌ D-Ribose + Guanine | cytosol | 3.2.2.1, 3.2.2.8 | - | -
Xanthosine ribohydrolase | H2O + Xanthosine ⇌ D-Ribose + XAN | cytosol | 3.2.2.1, 3.2.2.8 | - | -
Xanthine:NAD+ oxidoreductase | H2O + NAD + HYXN ⇌ NADH + H+ + XAN | cytosol | 1.17.1.4, 1.1.1.204 | - | -
xanthine:NAD+ oxidoreductase | H2O + NAD + XAN → NADH + H+ + Urate | cytosol | 1.17.1.4, 1.1.1.204 | - | -
XMP:pyrophosphate phosphoribosyltransferase | PRPP + XAN → PPi + XMP | cytosol | 2.4.2.22, 2.4.2.8 | - | -
IMP:NAD+ oxidoreductase | H2O + NAD + IMP ⇌ NADH + H+ + XMP | cytosol | 1.1.1.205 | - | -
Xanthosine-5'-phosphate:ammonia ligase (AMP-forming) | ATP + NH3 + XMP ⇌ PPi + AMP + H+ + GMP | cytosol | 6.3.4.1, 6.3.5.2 | - | -
ATP:(d)GMP phosphotransferase | ATP + GMP ⇌ ADP + GDP | cytosol | 2.7.4.8 | - | -
Guanosine 5'-monophosphate phosphohydrolase | H2O + GMP → Phosphate + H+ + Guanosine | cytosol | 3.1.3.5, 3.1.3.5 | - | -
guanosine:orthophosphate ribosyltransferase | Phosphate + H+ + Guanosine ⇌ Guanine + Ribose 1-phosphate | cytosol | 2.4.2.1, 2.4.2.15 | - | -
GMP:pyrophosphate phosphoribosyltransferase | PRPP + Guanine → PPi + GMP | cytosol | 2.4.2.7, 2.4.2.8, 2.4.2.22 | - | -
Guanine aminohydrolase | H2O + H+ + Guanine → NH3 + XAN | cytosol | 3.5.4.3 | - | -
Xanthosine:orthophosphate ribosyltransferase | Phosphate + H+ + Xanthosine ⇌ XAN + Ribose 1-phosphate | cytosol | 2.4.2.1 | - | -
Adenosine:orthophosphate ribosyltransferase | Phosphate + H+ + Adenosine ⇌ Adenine + Ribose 1-phosphate | cytosol | 2.4.2.1 | - | -
Deoxyadenosine:orthophosphate ribosyltransferase | Phosphate + H+ + Deoxyadenosine ⇌ Adenine + deoxyribose-1-phosphate | cytosol | 2.4.2.1, 2.4.2.4 | - | -
Deoxyguanosine:orthophosphate ribosyltransferase | Phosphate + H+ + Deoxyguanosine ⇌ Guanine + deoxyribose-1-phosphate | cytosol | 2.4.2.1, 2.4.2.4 | - | -
Deoxyinosine:orthophosphate ribosyltransferase | Phosphate + H+ + Deoxyinosine ⇌ HYXN + deoxyribose-1-phosphate | cytosol | 2.4.2.1, 2.4.2.4 | - | -
inosine:orthophosphate ribosyltransferase | Phosphate + H+ + Inosine ⇌ HYXN + Ribose 1-phosphate | cytosol | 2.4.2.1, 2.4.2.15 | - | -
Xanthosine-5'-phosphate:L-glutamine amido-ligase (AMP-forming) | H2O + ATP + L-Glutamine + XMP → PPi + AMP + L-Glutamate + H+ + GMP | cytosol | 6.3.5.2 | - | -
Xanthosine 5'-phosphate phosphohydrolase | H2O + XMP → Phosphate + H+ + Xanthosine | cytosol | 3.1.3.5, 3.1.3.5 | - | -
IMP 1,2-hydrolase (decyclizing) | H2O + IMP ⇌ FAICAR | cytosol | 3.5.4.10 | - | -
IMP:L-aspartate ligase (GDP-forming) | GTP + L-Aspartate + IMP ⇌ Phosphate + GDP + 2 H+ + Adenylosuccinate | cytosol | 6.3.4.4 | - | -
N6-(1,2-Dicarboxyethyl)AMP AMP-lyase | Adenylosuccinate ⇌ AMP + Fumarate | cytosol | 4.3.2.2 | - | -
1-(5'-Phosphoribosyl)-5-amino-4-(N-succinocarboxamide)-imidazole | SAICAR ⇌ Fumarate + AICAR | cytosol | 4.3.2.2 | - | -
10-Formyltetrahydrofolate:5'-phosphoribosyl-5-amino-4- | 10-Formyltetrahydrofolate + AICAR → Tetrahydrofolate + FAICAR | cytosol | 2.1.2.3 | - | -
Adenosine 5'-monophosphate phosphohydrolase | H2O + AMP → Phosphate + H+ + Adenosine | cytosol | 3.1.3.5, 3.1.3.5 | - | -
Adenosine aminohydrolase | H2O + H+ + Adenosine → NH3 + Inosine | cytosol | 3.5.4.4 | - | -
P1,P4-Bis(5'-adenosyl) tetraphosphate nucleotidohydrolase | H2O + AppppA → ATP + AMP | cytosol | 3.6.1.17 | - | -
Guanosine 5'-triphosphate pyrophosphohydrolase | H2O + GTP → PPi + GMP | cytosol | 3.6.1.8, 3.6.1.19 | - | -
ATP:GTP 3'-pyrophosphotransferase | ATP + GTP → AMP + Guanosine 5'-triphosphate,3'-diphosphate | cytosol | 2.7.6.5 | - | -
Guanosine 3'-diphosphate 5'-triphosphate 5'-phosphohydrolase | H2O + Guanosine 5'-triphosphate,3'-diphosphate → Phosphate + H+ + Guanosine 3',5'-bis(diphosphate) | cytosol | 3.6.1.11, 3.6.1.40 | - | -
Guanosine-3',5'-bis(diphosphate) 3'-pyrophosphohydrolase | H2O + Guanosine 3',5'-bis(diphosphate) → PPi + GDP | cytosol | 3.1.7.2 | - | -
GTP:pyruvate O2-phosphotransferase | GDP + Phosphoenolpyruvate → Pyruvate + GTP | cytosol | 2.7.1.40 | - | -
GTP pyrophosphate-lyase (cyclizing) | GTP → PPi + cGMP | cytosol | 4.6.1.1, 4.6.1.2 | - | -
3'-Phosphoadenylylsulfate nucleotidohydrolase | H2O + 3-phosphoadenylylsulfate → Adenosine 3-5-bisphosphate + Sulfate + H+ | cytosol | 3.6.1.9, 3.6.2.2 | - | -
Inosine 5'-triphosphate pyrophosphohydrolase | H2O + ITP → PPi + IMP | cytosol | 3.6.1.8, 3.6.1.19 | - | -
ADPribose ribophosphohydrolase | H2O + ADPribose → AMP + ribose-5-phosphate | cytosol | 3.6.1.13 | - | -
5-Phosphoribosylamine:pyrophosphate phosphoribosyltransferase | H2O + L-Glutamine + PRPP → PPi + L-Glutamate + 5-Phosphoribosylamine | cytosol | 2.4.2.14 | - | -
5-Phospho-D-ribosylamine:glycine ligase (ADP-forming) | ATP + Glycine + 5-Phosphoribosylamine → ADP + Phosphate + H+ + GAR | cytosol | 6.3.4.13 | - | -
10-Formyltetrahydrofolate:5'-phosphoribosylglycinamide | 10-Formyltetrahydrofolate + GAR → H+ + Tetrahydrofolate + N-Formyl-GAR | cytosol | 2.1.2.2 | - | -
5'-Phosphoribosylformylglycinamide:L-glutamine amido-ligase | H2O + ATP + L-Glutamine + N-Formyl-GAR → ADP + Phosphate + L-Glutamate + H+ + 5'-Phosphoribosylformylglycinamidine | cytosol | 6.3.5.3 | - | -
2-(Formamido)-N1-(5-phosphoribosyl)acetamidine cyclo-ligase | ATP + 5'-Phosphoribosylformylglycinamidine ⇌ ADP + Phosphate + H+ + AIR | cytosol | 6.3.3.1 | - | -
P1,P4-Bis(5'-nucleosyl)-tetraphosphate nucleotidohydrolase | H2O + GppppG → GTP + GMP | cytosol | 3.6.1.17 | - | -
allantoate amidinohydrolase (decarboxylating) | H2O + 2 H+ + Allantoate → CO2 + NH3 + Ureidoglycine | cytosol | 3.5.3.9 | - | -
Deoxyadenosine aminohydrolase | H2O + H+ + Deoxyadenosine → NH3 + Deoxyinosine | cytosol | 3.5.4.4 | - | -
P1,P4-Bis(5'-nucleosyl)-tetraphosphate nucleotidohydrolase | H2O + XppppX → XMP + XTP | cytosol | 3.6.1.17 | - | -
XTP pyrophosphohydrolase | H2O + XTP → PPi + XMP | cytosol | 3.6.1.19 | - | -
2'-Deoxyinosine-5'-triphosphate pyrophosphohydrolase | H2O + dITP → PPi + dIMP | cytosol | 3.6.1.19 | - | -
2',3'-Cyclic AMP 3'-nucleotidohydrolase | H2O + 2',3'-Cyclic AMP → 3'-AMP | cytosol | 3.1.4.16 | - | -
3'-Adenosine monophosphate phosphohydrolase | H2O + 3'-AMP → Phosphate + H+ + Adenosine | cytosol | 3.1.3.6 | - | -
1-(5'-Phosphoribosyl)-5-amino-4-imidazolecarboxamide:pyrophosphate | PRPP + 5-Amino-4-imidazolecarboxyamide → PPi + AICAR | cytosol | 2.4.2.7 | - | -
1-(5-Phosphoribosyl)-5-amino-4-carboxyimidazole:L-aspartate ligase | ATP + L-Aspartate + 5'-Phosphoribosyl-4-carboxy-5-aminoimidazole → ADP + Phosphate + 2 H+ + SAICAR | cytosol | 6.3.2.6 | - | -
2',3'-Cyclic GMP 3'-nucleotidohydrolase | H2O + 2',3'-Cyclic GMP → Gp | cytosol | 3.1.4.16 | - | -
Guanosine 3'-phosphate phosphohydrolase | H2O + Gp → Phosphate + H+ + Guanosine | cytosol | 3.1.3.6 | - | -
5-carboxyamino-1-(5-phospho-D-ribosyl)imidazole carboxymutase | 5'-Phosphoribosyl-4-carboxy-5-aminoimidazole → H+ + 5-phosphoribosyl-5-carboxyaminoimidazole | cytosol | 5.4.99.18 | - | -
Ribonucleotide reductase: GTP | GTP + trdrd → H2O + dGTP + trdox | cytosol | 1.17.4.2 | - | -
2'-Deoxyguanosine 5'-triphosphate pyrophosphohydrolase | H2O + dGTP → PPi + dGMP | cytosol | 3.6.1.19 | - | -
2'-Deoxyguanosine 5'-monophosphate phosphohydrolase | H2O + dGMP → Phosphate + H+ + Deoxyguanosine | cytosol | 3.1.3.5, 3.1.3.5 | - | -
dGTP triphosphohydrolase | H+ + Deoxyguanosine + Triphosphate → H2O + dGTP | cytosol | 3.1.5.1 | - | -
ATP:(d)GMP phosphotransferase | ATP + dGMP ⇌ ADP + dGDP | cytosol | 2.7.4.12, 2.7.4.8 | - | -
dATP:pyruvate O2-phosphotransferase | Phosphoenolpyruvate + dGDP → Pyruvate + dGTP | cytosol | 2.7.1.40 | - | -
(-)-Ureidoglycolate urea-lyase | Ureidoglycolate → Glyoxalate + Urea | cytosol | 4.3.2.3 | - | -
(S)-Ureidoglycolate:NAD+ oxidoreductase | NADH + H+ + Oxalurate → NAD + Ureidoglycolate | cytosol | 1.1.1.154 | - | -
(S)-Ureidoglycolate:NADP+ oxidoreductase | NADP + Ureidoglycolate ⇌ NADPH + H+ + Oxalurate | cytosol | 1.1.1.154 | - | -